Organism: Actinocatenispora thailandica. Proteins placed by automatic annotation (unreviewed entries).

Sub-pathway: AMP from IMP
Step 1 of 2: adenylosuccinate synthase (EC 6.3.4.4). Genes: purA (Athai_65960, A0A7R7I0A0)
  IMP + L-aspartate + GTP = N(6)-(1,2-dicarboxyethyl)-AMP + GDP + phosphate + 2 H(+) [RHEA:15753]
Step 2 of 2: adenylosuccinate lyase (EC 4.3.2.2). Genes: Athai_66010 (A0A7R7I1I8)
  N(6)-(1,2-dicarboxyethyl)-AMP = fumarate + AMP [RHEA:16853]
  (2S)-2-[5-amino-1-(5-phospho-beta-D-ribosyl)imidazole-4-carboxamido]succinate = 5-amino-1-(5-phospho-beta-D-ribosyl)imidazole-4-carboxamide + fumarate [RHEA:23920]

Pathway: AMP biosynthesis via de novo pathway (purine metabolism) in Actinocatenispora thailandica.
